A KEGG organism pathway
Organism: Pseudomonas azerbaijanorientalis (Prokaryotes > Bacteria > other Gammaproteobacteria > Pseudomonas)
Derived from the reference map by orthology, which does not show that the pathway is active here.

## Genes
gbpA (KSS91_02570): N-acetylglucosamine-binding protein A [K21712]

The pathway described above: Vibrio cholerae infection - Pseudomonas azerbaijanorientalis
KEGG pathway paze05110
Class: Human Diseases > Infectious disease: bacterial

Cholera toxin (CTX) is one of the main virulence factors of Vibrio cholerae. Once secreted, CTX B-chain (CTXB) binds to ganglioside GM1 on the surface of the host's cells. After binding takes place, the entire CTX complex is carried from plasma membrane (PM) to endoplasmic reticulum (ER). In the ER, the A-chain (CTXA) is recognized by protein disulfide isomerase (PDI), unfolded, and delivered to the membrane where the membrane-associated ER-oxidase, Ero1, oxidizes PDI to release the CTXA into the protein-conducting channel, Sec61. CTXA is then retro-translocated to the cytosol and induces water and electrolyte secretion by increasing cAMP levels via adenylate cyclase (AC) to exert toxicity. Other than CTX, Vibrio cholerae generates several toxins that are perilous to eukaryotic cells. Zonula occludens toxin (ZOT) causes tight junction disruption through protein kinase C-dependent actin polymerization. RTX toxin (RtxA) causes actin depolymerization by covalently cross-linking actin monomers into dimers, trimers, and higher multimers. Vibrio cholerae cytolysin (VCC) is an important pore-forming toxin. The assembly of VCC anion channels in cells cause vacuolization and lysis.
